# Predicted complex IKBIP-LAMC2-MSR1-PHF23
Organism: Homo sapiens
Complex Portal accession: CPX-10974

Components:
1. MSR1 (Macrophage scavenger receptor types I and II, UniProt P21757)
2. LAMC2 (Laminin subunit gamma-2, UniProt Q13753)
3. IKBIP (Inhibitor of nuclear factor kappa-B kinase-interacting protein, UniProt Q70UQ0)
4. PHF23 (PHD finger protein 23, UniProt Q9BUL5)

hu.MAP: huMAP3_11723.1
Evidence: machine learning method evidence used in automatic assertion (ECO:0008004)